Solute transport > primary active transport > V-type ATPase complex > peripheral V1 subcomplex > subunit B
Oropetium thomaeum, MapMan bin assignment (PLAZA 5.0)

Identifier: 24.1.1.2.2
Parent bin: Solute transport > primary active transport > V-type ATPase complex > peripheral V1 subcomplex

Genes assigned to this bin (2):
- Ot_Chr1_g18928
- Ot_Chr2_g17594
